AMP biosynthesis via de novo pathway in Pseudonocardia kunmingensis

Class: Purine metabolism. Proteins placed by automatic annotation (unreviewed entries).

Sub-pathway: AMP from IMP
Step 1 of 2: adenylosuccinate synthase (EC 6.3.4.4). Genes: purA (FB558_2733, A0A543E2X3)
  IMP + L-aspartate + GTP = N(6)-(1,2-dicarboxyethyl)-AMP + GDP + phosphate + 2 H(+) [RHEA:15753]
Step 2 of 2: adenylosuccinate lyase (EC 4.3.2.2). Genes: FB558_6637 (A0A543DAP3)
  (2S)-2-[5-amino-1-(5-phospho-beta-D-ribosyl)imidazole-4-carboxamido]succinate = 5-amino-1-(5-phospho-beta-D-ribosyl)imidazole-4-carboxamide + fumarate [RHEA:23920]
  N(6)-(1,2-dicarboxyethyl)-AMP = fumarate + AMP [RHEA:16853]
